Organism: Rattus norvegicus (translated from human by orthology)

Regulation collected from pathway and interaction resources:
- A0A8I5Y501 activates [this gene product] [CellTalkDB, EMBRACE, Fantom5, HINT, HPMR, HPRD, KEGG, Lit-BM-17, Ramilowski2015, SPIKE, STRING, Wang, connectomeDB2020, iTALK; PMID 21697332169733, 2169733, 12488235, 1309330, 1660465, 1672777, 16870210, 16713569]
- Nppc (C-type natriuretic peptide) activates [this gene product] [CellTalkDB, Cellinker, EMBRACE, Fantom5, HINT, HPRD, KEGG, Ramilowski2015, STRING, connectomeDB2020, iTALK; PMID 11533490, 1309330, 1660465, 1672777, 13]
- Ostn (Osteocrin) inhibits [this gene product] [CellChatDB, CellTalkDB, EMBRACE, Fantom5, Guide2Pharma, Ramilowski2015, connectomeDB2020, iTALK, scConnect; PMID 17951249, 29326144]
- Vip acts on [this gene product] [CellTalkDB, Fantom5, STRING, iTALK; PMID 16723209]
- Signalling regulators without a cited paper, each activates [this gene product]: A6ITH4, Cnp [KEGG]; Edn1 [Wang]
- A0A0G2JSI8 regulates transcription of [this gene product] [HTRIdb; PMID 20610535]
- Phosphorylation at Thr505 by Prkaca [PhosphoSite]
- Binding partners, no direction known: [this gene product] [HINT, HPRD; PMID 11533490, 16870210]

Target: Npr3
Identifier: P41740
Protein name: Atrial natriuretic peptide receptor 3